Organism: Anaerococcus octavius. Proteins placed by automatic annotation (unreviewed entries).

Member: glycine hydroxymethyltransferase (EC 2.1.2.1). Genes: glyA (CYJ34_03850, A0A2I1MA23)
  (6R)-5,10-methylene-5,6,7,8-tetrahydrofolate + glycine + H2O = (6S)-5,6,7,8-tetrahydrofolate + L-serine [RHEA:15481]
Member: formate--tetrahydrofolate ligase (EC 6.3.4.3). Genes: fhs (CYJ34_06175, A0A2I1M8E6)
  (6S)-5,6,7,8-tetrahydrofolate + formate + ATP = (6R)-10-formyltetrahydrofolate + ADP + phosphate [RHEA:20221]

Pathway: tetrahydrofolate interconversion (one-carbon metabolism) in Anaerococcus octavius.
